O-Antigen nucleotide sugar biosynthesis - Methylovulum psychrotolerans
KEGG pathway mpsy00541
Organism: Methylovulum psychrotolerans (Prokaryotes > Bacteria > other Gammaproteobacteria > Methylovulum)
The steps and any description are KEGG's general ones. This genome's genes are matched to them by orthology.
Class: Metabolism > Glycan biosynthesis and metabolism

ADP-LDmanHep biosynthesis, sedoheptulose-7P => ADP-LDmanHep (module M00064, complete in this genome):
Step 1: Sedoheptulose 7-phosphate <=> D-glycero-beta-D-manno-Heptose 7-phosphate (R05645, EC 5.3.1.28). Catalysed by D-sedoheptulose 7-phosphate isomerase: CEK71_04775, CEK71_12700.
Step 2: D-glycero-beta-D-manno-Heptose 7-phosphate => D-glycero-beta-D-manno-Heptose 1,7-bisphosphate. ATP + D-glycero-beta-D-manno-Heptose 7-phosphate <=> ADP + D-glycero-beta-D-manno-Heptose 1,7-bisphosphate (R05646, EC 2.7.1.167). Catalysed by D-beta-D-heptose 7-phosphate kinase / D-beta-D-heptose 1-phosphate adenosyltransferase: CEK71_04770.
Step 3: D-glycero-beta-D-manno-Heptose 1,7-bisphosphate => D-glycero-beta-D-manno-Heptose 1-phosphate. D-glycero-beta-D-manno-Heptose 1,7-bisphosphate + H2O <=> D-glycero-beta-D-manno-Heptose 1-phosphate + Orthophosphate (R05647, EC 3.1.3.82). Catalysed by D-glycero-D-manno-heptose 1,7-bisphosphate phosphatase: CEK71_05460.
Step 4: D-glycero-beta-D-manno-Heptose 1-phosphate => ADP-D-glycero-beta-D-manno-heptose. ATP + D-glycero-beta-D-manno-Heptose 1-phosphate <=> Diphosphate + ADP-D-glycero-beta-D-manno-heptose (R05644, EC 2.7.7.70). Catalysed by D-beta-D-heptose 7-phosphate kinase / D-beta-D-heptose 1-phosphate adenosyltransferase: CEK71_04770.
Step 5: ADP-D-glycero-beta-D-manno-heptose <=> ADP-L-glycero-beta-D-manno-heptose (R05176, EC 5.1.3.20). Catalysed by ADP-L-glycero-D-manno-heptose 6-epimerase: CEK71_04765.

CMP-KDO biosynthesis, ribulose-5P => CMP-KDO (module M00063, complete in this genome):
Step 1: D-Ribulose 5-phosphate <=> D-Arabinose 5-phosphate. D-Arabinose 5-phosphate <=> D-Ribulose 5-phosphate (R01530, EC 5.3.1.13). Catalysed by arabinose-5-phosphate isomerase: CEK71_13855.
Step 2: D-Arabinose 5-phosphate => 3-Deoxy-D-manno-octulosonate 8-phosphate. 3-Deoxy-D-manno-octulosonate 8-phosphate + Orthophosphate <=> Phosphoenolpyruvate + D-Arabinose 5-phosphate + H2O (R03254, EC 2.5.1.55). Catalysed by 2-dehydro-3-deoxyphosphooctonate aldolase (KDO 8-P synthase): CEK71_02755.
Step 3: 3-Deoxy-D-manno-octulosonate 8-phosphate => 3-Deoxy-D-manno-octulosonate. 3-Deoxy-D-manno-octulosonate 8-phosphate + H2O <=> 3-Deoxy-D-manno-octulosonate + Orthophosphate (R03350, EC 3.1.3.45). Catalysed by 3-deoxy-D-manno-octulosonate 8-phosphate phosphatase (KDO 8-P phosphatase): CEK71_13860.
Step 4: 3-Deoxy-D-manno-octulosonate => CMP-3-deoxy-D-manno-octulosonate. CTP + 3-Deoxy-D-manno-octulosonate <=> Diphosphate + CMP-3-deoxy-D-manno-octulosonate (R03351, EC 2.7.7.38). Catalysed by 3-deoxy-manno-octulosonate cytidylyltransferase (CMP-KDO synthetase): CEK71_04865.

dTDP-L-Rha biosynthesis, Glc-1P => dTDP-L-Rha (module M00793, complete in this genome):
Step 1: D-Glucose 1-phosphate => dTDP-glucose. dTTP + D-Glucose 1-phosphate <=> Diphosphate + dTDP-glucose (R02328, EC 2.7.7.24). Catalysed by glucose-1-phosphate thymidylyltransferase: rfbA (CEK71_21775).
Step 2: dTDP-glucose => dTDP-4-oxo-6-deoxy-D-glucose. dTDP-glucose <=> dTDP-4-oxo-6-deoxy-D-glucose + H2O (R06513, EC 4.2.1.46). Catalysed by dTDP-glucose 4,6-dehydratase: rfbB (CEK71_21765).
Step 3: dTDP-4-oxo-6-deoxy-D-glucose <=> dTDP-4-dehydro-beta-L-rhamnose (R06514, EC 5.1.3.13). Catalysed by dTDP-4-dehydrorhamnose 3,5-epimerase: rfbC (CEK71_21760).
Step 4: dTDP-4-dehydro-beta-L-rhamnose => dTDP-L-rhamnose. dTDP-L-rhamnose + NADP+ <=> dTDP-4-dehydro-beta-L-rhamnose + NADPH + H+ (R02777, EC 1.1.1.133). Catalysed by dTDP-4-dehydrorhamnose reductase: CEK71_21770.

UDP-QuiNAc biosynthesis, UDP-GlcNAc => UDP-QuiNAc (module M01009, complete in this genome):
Step 1: UDP-N-acetyl-alpha-D-glucosamine => UDP-2-acetamido-4-dehydro-2,6-dideoxyglucose. UDP-N-acetyl-alpha-D-glucosamine <=> UDP-2-acetamido-4-dehydro-2,6-dideoxyglucose + H2O (R10266, EC 4.2.1.135). Catalysed by UDP-N-acetylglucosamine 4,6-dehydratase: CEK71_06940.
Step 2: UDP-2-acetamido-4-dehydro-2,6-dideoxyglucose => UDP-2-acetamido-2,6-dideoxy-alpha-D-glucose. UDP-2-acetamido-4-dehydro-2,6-dideoxyglucose + NADPH + H+ <=> UDP-2-acetamido-2,6-dideoxy-alpha-D-glucose + NADP+ (R12556, EC 1.1.1.426). Catalysed by UDP-N-acetyl-alpha-D-quinovosamine dehydrogenase: CEK71_06950. Alternatively: UDP-2-acetamido-4-dehydro-2,6-dideoxyglucose + NADH + H+ <=> UDP-2-acetamido-2,6-dideoxy-alpha-D-glucose + NAD+ (R12760, EC 1.1.1.426). Catalysed by UDP-N-acetyl-alpha-D-quinovosamine dehydrogenase: CEK71_06950.

GDP-L-Fuc biosynthesis, GDP-Man => GDP-L-Fuc (module M01016, complete in this genome):
Step 1: GDP-mannose => GDP-4-dehydro-6-deoxy-D-mannose. GDP-mannose <=> GDP-4-dehydro-6-deoxy-D-mannose + H2O (R00888, EC 4.2.1.47). Catalysed by GDPmannose 4,6-dehydratase: gmd (CEK71_06175).
Step 2: GDP-4-dehydro-6-deoxy-D-mannose => GDP-L-fucose. GDP-L-fucose + NADP+ <=> GDP-4-dehydro-6-deoxy-D-mannose + NADPH + H+ (R05692, EC 1.1.1.271). Catalysed by GDP-L-fucose synthase: CEK71_06185.

GDP-DDmanHep biosynthesis, sedoheptulose-7P => GDP-DDmanHep (module M01028, partly present):
Step 1: Sedoheptulose 7-phosphate <=> D-glycero-alpha-D-manno-Heptose 7-phosphate (R09769, EC 5.3.1.28). Catalysed by D-sedoheptulose 7-phosphate isomerase: CEK71_04775, CEK71_12700.
Step 2: D-glycero-alpha-D-manno-Heptose 7-phosphate => D-glycero-alpha-D-manno-Heptose 1,7-bisphosphate. Reaction R09770. No gene is listed for this step.
Step 3: D-glycero-alpha-D-manno-Heptose 1,7-bisphosphate => D-glycero-alpha-D-manno-Heptose 1-phosphate. D-glycero-alpha-D-manno-Heptose 1,7-bisphosphate + H2O <=> D-glycero-alpha-D-manno-Heptose 1-phosphate + Orthophosphate (R09771, EC 3.1.3.83). Catalysed by D-glycero-D-manno-heptose 1,7-bisphosphate phosphatase: CEK71_05460.
Step 4: D-glycero-alpha-D-manno-Heptose 1-phosphate => GDP-D-glycero-alpha-D-manno-heptose. Reaction R09772. No gene is listed for this step.

UDP-GalNAcA biosynthesis, UDP-GlcNAc => UDP-GalNAcA (module M01036, partly present):
Step 1: UDP-N-acetyl-alpha-D-glucosamine => UDP-N-acetyl-2-amino-2-deoxy-D-glucuronate. UDP-N-acetyl-alpha-D-glucosamine + 2 NAD+ + H2O <=> UDP-N-acetyl-2-amino-2-deoxy-D-glucuronate + 2 NADH + 2 H+ (R00421, EC 1.1.1.136). Catalysed by UDP-N-acetyl-D-glucosamine/UDP-N-acetyl-D-galactosamine dehydrogenase: CEK71_02530.
Step 2: UDP-N-acetyl-2-amino-2-deoxy-D-glucuronate <=> UDP-N-acetyl-D-galactosaminuronic acid. Reaction R08706. No gene is listed for this step.
Step 3: From the substrate of step 1: UDP-N-acetyl-alpha-D-glucosamine => UDP-N-acetyl-D-galactosamine. Reaction R00418. No gene is listed for this step.
Step 4: UDP-N-acetyl-D-galactosamine => UDP-N-acetyl-D-galactosaminuronic acid. UDP-N-acetyl-D-galactosamine + 2 NAD+ + H2O <=> UDP-N-acetyl-D-galactosaminuronic acid + 2 NADH + 2 H+ (R06894, EC 1.1.1.-). Catalysed by UDP-N-acetyl-D-glucosamine/UDP-N-acetyl-D-galactosamine dehydrogenase: CEK71_02530.

Further reactions:
* UDP-glucose => UDP-glucuronate. UDP-glucose + H2O + 2 NAD+ <=> UDP-glucuronate + 2 NADH + 2 H+ (R00286, EC 1.1.1.22). Catalysed by UDPglucose 6-dehydrogenase: CEK71_02860.
* dTDP-4-oxo-6-deoxy-D-glucose => dTDP-4-amino-4,6-dideoxy-D-galactose. dTDP-4-amino-4,6-dideoxy-D-galactose + 2-Oxoglutarate <=> dTDP-4-oxo-6-deoxy-D-glucose + L-Glutamate (R04438, EC 2.6.1.59). Catalysed by dTDP-4-amino-4,6-dideoxygalactose transaminase: CEK71_01975.
* D-Mannose 1-phosphate <=> GDP-mannose. GTP + D-Mannose 1-phosphate <=> Diphosphate + GDP-mannose (R00885, EC 2.7.7.13). Catalysed by mannose-1-phosphate guanylyltransferase / mannose-6-phosphate isomerase: CEK71_12065.
* D-Glucose 1-phosphate <=> UDP-glucose. UTP + D-Glucose 1-phosphate <=> Diphosphate + UDP-glucose (R00289, EC 2.7.7.9). Catalysed by UTP--glucose-1-phosphate uridylyltransferase: galU (CEK71_12070).
* N-Acetyl-alpha-D-glucosamine 1-phosphate => UDP-N-acetyl-alpha-D-glucosamine. UTP + N-Acetyl-alpha-D-glucosamine 1-phosphate <=> Diphosphate + UDP-N-acetyl-alpha-D-glucosamine (R00416, EC 2.7.7.23). Catalysed by bifunctional UDP-N-acetylglucosamine pyrophosphorylase / glucosamine-1-phosphate N-acetyltransferase: glmU (CEK71_03980).

Compounds on the reference map, across all species:
UDP-glucose; UDP-N-acetyl-alpha-D-glucosamine; GDP-mannose; D-Glucose 1-phosphate; CMP-N-acetylneuraminate; UDP-glucuronate; D-Ribulose 5-phosphate; UDP-N-acetyl-D-galactosamine; N-Acetylneuraminate; D-Mannose 6-phosphate; GDP-L-fucose; CDP-glucose; D-Mannose 1-phosphate; N-Acetyl-D-mannosamine; dTDP-4-dehydro-beta-L-rhamnose; dTDP-glucose; Ferricytochrome b5; Ferrocytochrome b5; D-Arabinose 5-phosphate; UDP-N-acetyl-D-mannosamine; 3-Deoxy-D-manno-octulosonate; CDP-4-dehydro-6-deoxy-D-glucose; GDP-4-dehydro-6-deoxy-D-mannose; CDP-abequose; UDP-L-rhamnose; UDP-L-iduronate; GDP-6-deoxy-D-talose; GDP-6-deoxy-D-mannose; dTDP-6-deoxy-beta-L-talose; dTDP-L-rhamnose; N-Glycoloyl-neuraminate; CDP-3,6-dideoxy-D-glucose; CDP-3,6-dideoxy-D-mannose; CMP-N-glycoloylneuraminate; UDP-4-dehydro-6-deoxy-D-glucose; CMP-3-deoxy-D-manno-octulosonate; N-Acetyl-D-mannosamine 6-phosphate; dTDP-4-amino-4,6-dideoxy-D-glucose; CDP-4-dehydro-3,6-dideoxy-D-glucose; dTDP-4-amino-4,6-dideoxy-D-galactose; 3-Deoxy-D-manno-octulosonate 8-phosphate; N-Acetyl-alpha-D-glucosamine 1-phosphate; UDP-N-acetyl-2-amino-2-deoxy-D-glucuronate; UDP-2-acetamido-4-dehydro-2,6-dideoxyglucose; UDP-2-acetamido-4-amino-2,4,6-trideoxy-alpha-D-glucose; Sedoheptulose 7-phosphate; dTDP-4-acetamido-4,6-dideoxy-D-glucose; UDP-N-acetyl-D-mannosaminouronate; N-Acetylneuraminate 9-phosphate; ADP-D-glycero-beta-D-manno-heptose; ADP-L-glycero-beta-D-manno-heptose; dTDP-D-fucose; D-glycero-beta-D-manno-Heptose 7-phosphate; D-glycero-beta-D-manno-Heptose 1-phosphate; D-glycero-beta-D-manno-Heptose 1,7-bisphosphate; dTDP-4-oxo-6-deoxy-D-glucose; dTDP-3-oxo-6-deoxy-D-glucose; dTDP-3-amino-3,6-dideoxy-D-glucose; UDP-N-acetyl-D-galactosaminuronic acid; UDP-L-Ara4N; UDP-L-Ara4FN; UDP-L-Ara4O; Undecaprenyl phosphate alpha-L-Ara4FN; Undecaprenyl phosphate alpha-L-Ara4N; CDP-4-dehydro-3,6-dideoxy-D-glucose epimer; CDP-ascarylose; UDP-4-keto-rhamnose; UDP-2,3-diacetamido-2,3-dideoxy-alpha-D-glucuronate; UDP-2,3-diacetamido-2,3-dideoxy-alpha-D-mannuronate; UDP-2-acetamido-2,6-dideoxy-beta-L-arabino-hexos-4-ulose; D-glycero-alpha-D-manno-Heptose 7-phosphate; D-glycero-alpha-D-manno-Heptose 1,7-bisphosphate; D-glycero-alpha-D-manno-Heptose 1-phosphate; GDP-D-glycero-alpha-D-manno-heptose; dTDP-3-amino-3,6-dideoxy-alpha-D-galactopyranose; dTDP-3-dehydro-6-deoxy-alpha-D-galactopyranose; UDP-4-amino-4,6-dideoxy-N-acetyl-beta-L-altrosamine; UDP-2,4-bis(acetamido)-2,4,6-trideoxy-beta-L-altropyranose; 2,4-Bis(acetamido)-2,4,6-trideoxy-beta-L-altropyranose; Pseudaminic acid; CMP-pseudaminic acid; dTDP-3-acetamido-3,6-dideoxy-alpha-D-galactopyranose; UDP-N,N'-diacetylbacillosamine; UDP-2-acetamido-3-amino-2,3-dideoxy-alpha-D-glucuronate; UDP-2-acetamido-2-deoxy-alpha-D-ribo-hex-3-uluronate; dTDP-4-acetamido-4,6-dideoxy-alpha-D-galactose; N,N'-Diacetyllegionaminate; CMP-N,N'-diacetyllegionaminate; 2,4-Diacetamido-2,4,6-trideoxy-D-mannopyranose; GDP-4-dehydro-3,6-dideoxy-alpha-D-mannose; GDP-beta-L-colitose; GDP-4-amino-4,6-dideoxy-alpha-D-mannose; GDP-4-acetamido-4,6-dideoxy-alpha-D-mannose; dTDP-alpha-D-fucofuranose; UDP-2-acetamido-2,6-dideoxy-beta-L-talose; UDP-2-acetamido-2,6-dideoxy-beta-L-lyxo-4-hexulose; UDP-N-acetyl-beta-L-fucosamine; 3-Deoxy-D-glycero-D-galacto-non-2-ulopyranosonate; 3-Deoxy-D-glycero-D-galacto-non-2-ulopyranosonate 9-phosphate; CMP-3-deoxy-D-glycero-D-galacto-non-2-ulopyranosonate; UDP-2-acetamido-2-deoxy-alpha-D-galacturonamide; UDP-2,3-dideoxy-2-acetamido-3-acetamidino-alpha-D-mannuronic acid; UDP-2-acetamido-4-(D-alanylamino)-2,4,6-trideoxy-alpha-D-glucopyranose; UDP-2-acetamido-4-(D-alanylamino)-2,4,6-trideoxy-alpha-D-mannopyranose; 2-Acetamido-4-(D-alanylamino)-2,4,6-trideoxy-D-mannopyranose; 5-N-Acetyl-7-N-(D-alanyl)-legionaminic acid; CMP-5-N-acetyl-7-N-(D-alanyl)-legionaminic acid; UDP-2,4-diacetamido-2,4,6-trideoxy-beta-L-idose; UDP-2,4-diacetamido-2,4,6-trideoxy-beta-L-gulose; 2,4-Diacetamido-2,4,6-trideoxy-beta-L-gulose; 5,7-Diacetamido-3,5,7,9-tetradeoxy-L-glycero-D-galacto-non-2-ulosonic acid; CMP-5,7-diacetamido-3,5,7,9-tetradeoxy-L-glycero-D-galacto-non-2-ulosonic acid; dTDP-3-acetamido-3,6-dideoxy-alpha-D-glucose; UDP-2-acetamido-2,6-dideoxy-alpha-D-galactose; UDP-2-acetamido-2,6-dideoxy-alpha-D-glucose; UDP-2,6-dideoxy-2-acetamidino-beta-L-galactose; UDP-4-amino-4,6-dideoxy-N-acetyl-beta-L-idosamine; GDP-N-formyl-alpha-D-perosamine; UDP-2-acetamido-4-amino-2,4,6-trideoxy-D-galactose; UDP-2-acetamido-2-deoxy-L-altruronic acid; UDP-N-acetyl-alpha-D-xylosamine; UDP-yelosamine

Modules complete in this genome:
* CMP-KDO biosynthesis, ribulose-5P => CMP-KDO (M00063)
* ADP-LDmanHep biosynthesis, sedoheptulose-7P => ADP-LDmanHep (M00064)
* dTDP-L-Rha biosynthesis, Glc-1P => dTDP-L-Rha (M00793)
* GDP-L-Fuc biosynthesis, GDP-Man => GDP-L-Fuc (M01016)
* GDP-D-Rha4N biosynthesis, Fru-6P => GDP-D-Rha4N (M01006)
* UDP-QuiNAc biosynthesis, UDP-GlcNAc => UDP-QuiNAc (M01009)

Related pathways:
* Pentose phosphate pathway; Fructose and mannose metabolism; Amino sugar and nucleotide sugar metabolism; Lipopolysaccharide biosynthesis
